# Phenylalanine metabolism - Neisseria brasiliensis
KEGG pathway nbl00360
Organism: Neisseria brasiliensis (Prokaryotes > Bacteria > Betaproteobacteria > Neisseria)
Genes are placed on KEGG's reference pathway by orthology. The organism may not use every step.
Class: Metabolism > Amino acid metabolism

[Reactions]
Phenylpyruvate <=> L-Phenylalanine. L-Phenylalanine + 2-Oxoglutarate <=> Phenylpyruvate + L-Glutamate (R00694, EC 2.6.1.1, 2.6.1.57, 2.6.1.9). Catalysed by aspartate aminotransferase: GJV52_01770; histidinol-phosphate aminotransferase: GJV52_08845; aromatic-amino-acid transaminase: GJV52_01845.
D-Phenylalanine => Phenylpyruvate. D-Phenylalanine + H2O + Quinone <=> Phenylpyruvate + Ammonia + Hydroquinone (R01374, EC 1.4.5.1). Catalysed by D-amino-acid dehydrogenase: GJV52_01635.

[Compounds on the reference map, across all species]
Pyruvate; Acetyl-CoA; Succinate; L-Phenylalanine; L-Tyrosine; Acetaldehyde; Succinyl-CoA; Fumarate; Phenylpyruvate; trans-Cinnamate; Benzoyl-CoA; Phenylacetyl-CoA; 2-Hydroxy-2,4-pentadienoate; Phenylacetaldehyde; 4-Hydroxyphenylacetate; 3-(2-Hydroxyphenyl)propanoate; trans-2-Hydroxycinnamate; alpha-Oxo-benzeneacetic acid; 3-Oxoadipyl-CoA; D-Phenylalanine; 2-Phenylacetamide; 2-Hydroxy-3-phenylpropenoate; N-Acetyl-L-phenylalanine; 4-Hydroxy-2-oxopentanoate; 3-(2,3-Dihydroxyphenyl)propanoate; Phenylacetylglutamine; 2-Hydroxy-6-oxonona-2,4-diene-1,9-dioate; Phenethylamine; 3-Hydroxyphenylacetate; Phenylacetylglycine; Phenyllactate; Phenylpropanoate; 2-Hydroxyphenylacetate; Phenylethyl alcohol; 2,6-Dihydroxyphenylacetate; Phenylacetic acid; 3-(3-Hydroxyphenyl)propanoic acid; cis-3-(Carboxy-ethyl)-3,5-cyclo-hexadiene-1,2-diol; trans-3-Hydroxycinnamate; cis-3-(3-Carboxyethenyl)-3,5-cyclohexadiene-1,2-diol; trans-2,3-Dihydroxycinnamate; 2-Hydroxy-6-ketononatrienedioate; 5-Carboxy-2-pentenoyl-CoA; (3S)-3-Hydroxyadipyl-CoA; Phenylglyoxylyl-CoA; 3-Oxo-5,6-dehydrosuberyl-CoA; 3-Oxo-5,6-dehydrosuberyl-CoA semialdehyde; 2-Oxepin-2(3H)-ylideneacetyl-CoA; 2-(1,2-Epoxy-1,2-dihydrophenyl)acetyl-CoA; Polyporic acid

[Related pathways]
Glycolysis / Gluconeogenesis; Citrate cycle (TCA cycle); Tyrosine metabolism; Benzoate degradation; Phenylalanine, tyrosine and tryptophan biosynthesis
